Pathway: Histidine metabolism - Parasedimentitalea psychrophila
KEGG pathway ppso00340
Organism: Parasedimentitalea psychrophila (Prokaryotes > Bacteria > Alphaproteobacteria > Parasedimentitalea)
The steps and any description are KEGG's general ones. This genome's genes are matched to them by orthology.
Class: Metabolism > Amino acid metabolism

[Histidine biosynthesis, PRPP => histidine (module M00026, complete in this genome)]
1) 5-Phospho-alpha-D-ribose 1-diphosphate <=> 1-(5-Phospho-D-ribosyl)-ATP. 1-(5-Phospho-D-ribosyl)-ATP + Diphosphate <=> ATP + 5-Phospho-alpha-D-ribose 1-diphosphate (R01071, EC 2.4.2.17). Catalysed by ATP phosphoribosyltransferase: hisG (QPJ95_05335); ATP phosphoribosyltransferase regulatory subunit: QPJ95_05340.
2) 1-(5-Phospho-D-ribosyl)-ATP => Phosphoribosyl-AMP. 1-(5-Phospho-D-ribosyl)-ATP + H2O <=> Phosphoribosyl-AMP + Diphosphate (R04035, EC 3.6.1.31). Catalysed by phosphoribosyl-ATP pyrophosphohydrolase: QPJ95_00935.
3) Phosphoribosyl-AMP => 5-(5-Phospho-D-ribosylaminoformimino)-1-(5-phosphoribosyl)-imidazole-4-carboxamide. Phosphoribosyl-AMP + H2O <=> 5-(5-Phospho-D-ribosylaminoformimino)-1-(5-phosphoribosyl)-imidazole-4-carboxamide (R04037, EC 3.5.4.19). Catalysed by phosphoribosyl-AMP cyclohydrolase: hisI (QPJ95_19205).
4) 5-(5-Phospho-D-ribosylaminoformimino)-1-(5-phosphoribosyl)-imidazole-4-carboxamide <=> N-(5'-Phospho-D-1'-ribulosylformimino)-5-amino-1-(5''-phospho-D-ribosyl)-4-imidazolecarboxamide (R04640, EC 5.3.1.16). Catalysed by phosphoribosylformimino-5-aminoimidazole carboxamide ribotide isomerase: hisA (QPJ95_00915), QPJ95_18760.
5) N-(5'-Phospho-D-1'-ribulosylformimino)-5-amino-1-(5''-phospho-D-ribosyl)-4-imidazolecarboxamide => D-erythro-1-(Imidazol-4-yl)glycerol 3-phosphate. N-(5'-Phospho-D-1'-ribulosylformimino)-5-amino-1-(5''-phospho-D-ribosyl)-4-imidazolecarboxamide + L-Glutamine <=> D-erythro-1-(Imidazol-4-yl)glycerol 3-phosphate + 1-(5'-Phosphoribosyl)-5-amino-4-imidazolecarboxamide + L-Glutamate (R04558, EC 4.3.2.10). Catalysed by imidazole glycerol-phosphate synthase subunit HisF: hisF (QPJ95_00930); imidazole glycerol-phosphate synthase subunit HisH: hisH (QPJ95_00895).
6) D-erythro-1-(Imidazol-4-yl)glycerol 3-phosphate => 3-(Imidazol-4-yl)-2-oxopropyl phosphate. D-erythro-1-(Imidazol-4-yl)glycerol 3-phosphate <=> 3-(Imidazol-4-yl)-2-oxopropyl phosphate + H2O (R03457, EC 4.2.1.19). Catalysed by imidazoleglycerol-phosphate dehydratase: hisB (QPJ95_00880).
7) 3-(Imidazol-4-yl)-2-oxopropyl phosphate <=> L-Histidinol phosphate. L-Histidinol phosphate + 2-Oxoglutarate <=> 3-(Imidazol-4-yl)-2-oxopropyl phosphate + L-Glutamate (R03243, EC 2.6.1.9). Catalysed by histidinol-phosphate aminotransferase: hisC (QPJ95_11985), QPJ95_12835.
8) L-Histidinol phosphate => L-Histidinol. L-Histidinol phosphate + H2O <=> L-Histidinol + Orthophosphate (R03013, EC 3.1.3.15). Catalysed by histidinol-phosphatase: QPJ95_01445.
9) L-Histidinol => L-Histidinal. L-Histidinol + NAD+ <=> L-Histidinal + NADH + H+ (R03012, EC 1.1.1.23). Catalysed by histidinol dehydrogenase: hisD (QPJ95_10840).
10) L-Histidinal => L-Histidine. L-Histidinal + H2O + NAD+ <=> L-Histidine + NADH + H+ (R01163, EC 1.1.1.23). Catalysed by histidinol dehydrogenase: hisD.

[Further reactions]
L-Histidine => Urocanate. L-Histidine <=> Urocanate + Ammonia (R01168, EC 4.3.1.3). Catalysed by histidine ammonia-lyase: QPJ95_13645.
Imidazole-4-acetaldehyde => Imidazole-4-acetate. Imidazole-4-acetaldehyde + NAD+ + H2O <=> Imidazole-4-acetate + NADH + H+ (R04065, EC 1.2.1.3). Catalysed by aldehyde dehydrogenase (NAD+): QPJ95_22090, QPJ95_07105, QPJ95_08910, QPJ95_09010.

[Modules complete in this genome]
Histidine biosynthesis, PRPP => histidine (M00026)
